Pathway: DNA replication - Allobranchiibius sp. GilTou73
KEGG pathway alx03030
Organism: Allobranchiibius sp. GilTou73 (Prokaryotes > Bacteria > Actinomycetota > Allobranchiibius)
The steps and any description are KEGG's general ones. This genome's genes are matched to them by orthology.
Class: Genetic Information Processing > Replication and repair

[Genes]
  LVQ62_10490: DEDD exonuclease domain-containing protein [K02342; EC 2.7.7.7]
  dnaE (LVQ62_10235): DNA polymerase III subunit alpha [K02337; EC 2.7.7.7]
  LVQ62_01760: DNA polymerase III subunit gamma and tau [K02343; EC 2.7.7.7]
  LVQ62_01360: DNA polymerase III subunit delta' [K02341; EC 2.7.7.7]
  holA (LVQ62_09755): DNA polymerase III subunit delta [K02340; EC 2.7.7.7]
  dnaN (LVQ62_04055): DNA polymerase III subunit beta [K02338; EC 2.7.7.7]
  dnaB (LVQ62_04450): replicative DNA helicase [K02314; EC 5.6.2.3]
  LVQ62_04400: single-stranded DNA-binding protein [K03111]
  LVQ62_09255: single-stranded DNA-binding protein [K03111]
  LVQ62_13775: single-stranded DNA-binding protein [K03111]
  LVQ62_14140: histidine phosphatase family protein [K22316; EC 3.1.26.4, 3.1.3.73]
  LVQ62_15360: ribonuclease HII [K03470; EC 3.1.26.4]
  polA (LVQ62_13240): DNA polymerase I [K02335; EC 2.7.7.7]
  ligA (LVQ62_08945): NAD-dependent DNA ligase LigA [K01972; EC 6.5.1.2]
